Organism: Spirodela polyrhiza
Source: MapMan bin assignment (PLAZA 5.0)

Genes assigned to this bin (3):
- Spipo10G0015600
- Spipo17G0014400
- Spipo17G0021200

MapMan bin: Vesicle trafficking > post-Golgi trafficking > target membrane fusion > membrane fusion complexes > Qb-type SNARE components > GOS-group component
Identifier: 22.3.5.1.2.3
Parent bin: Vesicle trafficking > post-Golgi trafficking > target membrane fusion > membrane fusion complexes > Qb-type SNARE components
